One subsystem of 1577792.3 (emmamglass/ProbioticsAndWomensHealth), a genome-scale metabolic model of Terrisporobacter othiniensis: 5 reactions and 8 genes.
The model file names no subsystems; reactions are grouped by the subsystem or pathway that their identifiers have in BiGG, VMH, KEGG or MetaCyc, so a group may be only a fragment of its pathway.
The model names genes by KEGG entries, such as cazo:G3A45_10465. These are probably homologs, not this organism's own genes.

reaction | equation | compartment | EC | gene rule | PMID
3-hydroxy-5-oxohexanoyl-CoA:acetate CoA-transferase | Acetyl-CoA + 3-Hydroxy-5-oxohexanoate ⇌ 3-Hydroxy-5-oxohexanoyl-CoA + Acetate | cytosol | 2.8.3.-, 2.8.3.8 | cazo:G3A45_10465 or gfe:Gferi_11145 | -
Nitrobenzene 1,2-Dioxygenase | Nitrobenzol + O2 + 2 H+ ⇌ Catechol + Nitrite | cytosol | 1.14.-.- | psc:A458_06735 | -
Acylamide aminohydrolase | Benzamide + H2O → NH3 + Benzoate | cytosol | 3.5.1.4 | lagg:B0E33_10030 or vei:Veis_0353 | -
Nitrile aminohydrolase | Cyanobenzene + 2 H2O ⇌ NH3 + Benzoate | cytosol | 3.5.5.1 | gms:SOIL9_79060 | -
vanillin:NAD oxidoreductase | Vanillin + H2O + NAD ⇌ Vanillate + NADH + 2 H+ | cytosol | 1.2.1.67 | phr:C6569_00880 or pstg:E8M01_18255 | -

Subsystem: Aminobenzoate degradation